Solute transport > carrier-mediated transport > TOC superfamily
Brassica rapa, MapMan bin assignment (PLAZA 5.0)

Identifier: 24.2.6
Parent bin: Solute transport > carrier-mediated transport
Child terms with annotated genes: Solute transport > carrier-mediated transport > TOC superfamily > sugar efflux transporter (SWEET) (32); Solute transport > carrier-mediated transport > TOC superfamily > transport protein (TSUP) (6); Solute transport > carrier-mediated transport > TOC superfamily > transport protein (NiCoT) (3)

Solute transport > carrier-mediated transport > TOC superfamily > sugar efflux transporter (SWEET) (32):
- BraSC35t45979Z
- BraA02t06185Z
- BraA03t12120Z
- BraA10t43151Z
- BraA10t44566Z
- BraA06t26992Z
- BraA06t25724Z
- BraA09t36438Z
- BraA06t26385Z
- BraA02t05150Z
- BraA01t02434Z
- BraA03t14047Z
- BraA02t09180Z
- BraA06t24980Z
- BraA05t22285Z
- BraA03t14635Z
- BraA06t24846Z
- BraA03t10946Z
- BraA03t11422Z
- BraA09t36330Z
- BraA02t08575Z
- BraA04t16977Z
- BraA05t22823Z
- BraA03t09924Z
- BraA02t09179Z
- BraA01t01567Z
- BraA01t03952Z
- BraA01t03824Z
- BraA09t36332Z
- BraA08t34080Z
- BraA08t34828Z
- BraA09t38399Z

Solute transport > carrier-mediated transport > TOC superfamily > transport protein (TSUP) (6):
- BraA01t01205Z
- BraA01t03192Z
- BraA03t11918Z
- BraA04t17581Z
- BraA05t19880Z
- BraA09t37305Z

Solute transport > carrier-mediated transport > TOC superfamily > transport protein (NiCoT) (3):
- BraA08t33606Z
- BraA01t00334Z
- BraA09t36757Z
